MAPK signaling pathway - Xiphias gladius (swordfish)
KEGG pathway xgl04010
Organism: Xiphias gladius (swordfish) (Eukaryotes > Animals > Fishes > other Teleostei)
The steps and any description are KEGG's general ones. This genome's genes are matched to them by orthology.
Class: Environmental Information Processing > Signal transduction

The mitogen-activated protein kinase (MAPK) cascade is a highly conserved module that is involved in various cellular functions, including cell proliferation, differentiation and migration. Mammals express at least four distinctly regulated groups of MAPKs, extracellular signal-related kinases (ERK)-1/2, Jun amino-terminal kinases (JNK1/2/3), p38 proteins (p38alpha/beta/gamma/delta) and ERK5, that are activated by specific MAPKKs: MEK1/2 for ERK1/2, MKK3/6 for the p38, MKK4/7 (JNKK1/2) for the JNKs, and MEK5 for ERK5. Each MAPKK, however, can be activated by more than one MAPKKK, increasing the complexity and diversity of MAPK signalling. Presumably each MAPKKK confers responsiveness to distinct stimuli. For example, activation of ERK1/2 by growth factors depends on the MAPKKK c-Raf, but other MAPKKKs may activate ERK1/2 in response to pro-inflammatory stimuli.

Interactions and regulation (reference wiring, genes placed by orthology):
Key: -> activation, -| inhibition, => induced expression, =| repressed expression, --- binding, -+- dissociation, ..> indirect effect, -/- lost interaction, ... state change.
3',5'-Cyclic AMP -> rapgef2b; prkacaa group (prkacaa, prkacba, prkacbb, prkacab)
rapgef2b -> kras group (kras, rras, rras2, mrasa, 120792735 [HRAS], zgc:55558)
kras group -> braf; raf1a; araf
araf -> map2k1; map2k2a/map2k2b (phosphorylation)
map2k2a/map2k2b phosphorylates mapk3/mapk1
mapk3/mapk1 --- lamtor3
mapk3/mapk1 phosphorylates mapta/maptb/120798058 [MAPT], stmn1b/120786926 [STMN1], pla2g4ab/120796120 [PLA2G4], mknk2b/mknk1, rps6kal group (rps6kal, rps6ka2, rps6ka3b, rps6ka1), elk1, elk4 and the complex of mych/myca/120800118 [MYC] + max/120795423 [MAX]
lamtor3 --- map2k1; map2k2a/map2k2b
map2k1 phosphorylates mapk3/mapk1
rps6kal group phosphorylates atf4a/atf4b
mknk2b/mknk1 phosphorylates atf4a/atf4b
raf1a phosphorylates map2k1 and map2k2a/map2k2b
braf phosphorylates map2k1 and map2k2a/map2k2b
prkacaa group phosphorylates 120803527 [RAP1B]
120803527 [RAP1B] -> braf
Diacylglycerol -> prkcab group (prkcab, prkcaa, prkcbb, prkcg, 120799866 [PRKCB]); prkacaa group
prkcab group phosphorylates kras group and raf1a
cacna1aa group (cacna1aa, cacna1ab, cacna1ba, cacna1bb, cacna1c, cacna1db, cacna1da, cacna1ea, cacna1fa, cacna1fb, cacna1g, cacna1ha, cacna2d1a, cacna2d2a, cacna2d3, cacna2d3a, cacna2d4a, cacnb1, cacnb2a, cacnb2b, cacnb3a, cacnb3b, cacnb4a, cacng1b, cacng2a, cacng3b, cacng3a, cacng5b, cacng6b, cacng7b, cacng7a, cacng8b, cacng8a, 120798571 [CACNA1E], 120789843 [CACNA1I], 120800371 [CACNA1I], 120806859 [CACNA1I], 120804406 [CACNA1S], 120807109 [CACNA1S], 120793255 [CACNA2D1], 120807540 [CACNA2D2], 120793257 [CACNA2D4], 120787369 [CACNB4], 120798376 [CACNB4], 120800390 [CACNG1], 120800381 [CACNG2], 120788052 [CACNG4], 120800466 [CACNG4], 120800363 [CACNG5], 120786501 [CACNG6]) is linked to rasgrf1 group (rasgrf1, rasgrf2b, rasgrf2a, 120795225 [RASGRF1]) and rasgrp4 group (rasgrp4, rasgrp3, 120795857 [RASGRP1], 120797441 [RASGRP2]) via Calcium cation
rasgrp4 group -> kras group
rasgrf1 group -> kras group
egf group (egf, tgfa, areg, fgf1a, fgf2, fgf18a, fgf16, fgf24, fgf20b, fgf3, fgf7, fgf22, fgf4, fgf8a, fgf8b, fgf9, fgf17, fgf5, fgf10a, fgf19, fgf21, fgf23, ngfa, ngfb, bdnf, ntf3, insb, igf1, igf3, igf2b, pdgfab, pdgfba, pdgfc, pdgfd, kitlga, vegfaa, vegfba, vegfab, pgfb, vegfd, vegfc, hgfb, hgfa, angpt4, angpt1, angpt2b, angpt2a, efna3b, efna1b, efna3a, efna2a, efna5b, gdnfa, 120805450 [EREG], 120802102 [FGF1], 120785077 [FGF], 120792774 [FGF], 120800493 [FGF], 120802778 [FGF], 120805602 [FGF], 120792773 [FGF23], 120802773 [INS], 120802802 [INS], 120800741 [PDGFA], 120789018 [PGF], 120798297 [VEGFC_D], si:dkey-246i14.3, 120785961 [EFNA], 120791370 [EFNA], 120806572 [EFNA], 120805607 [GDNF], 120799179 [NRTN], 120800339 [PSPN]) -> egfra group (egfra, erbb2, erbb3a, erbb3b, fgfr1a, fgfr1b, fgfr2, fgfr3, fgfr4, nradd, ngfrb, ngfra, ntrk1, ntrk2a, ntrk2b, insrb, insra, igf1ra, pdgfra, pdgfrb, csf1ra, csf1rb, kita, kitb, flt3, kdrl, flt1, flt4, kdr, met, epha2b, epha2a, ret, 120789875 [EGFR], 120798198 [ERBB4], 120801644 [ERBB4], 120790593 [IGF1R], 120802843 [PDGFRB])
gna12a group (gna12a, gng12b, gng12a, 120788108 [GNG12]) -> rasa2
rasa2 -| kras group
sos2/120800238 [SOS] --- grb2b
sos2/120800238 [SOS] -> kras group
grb2b --- egfra group
120792129 [NF1] -| kras group
rasa1a -| kras group
ptprr group (ptprr, ptpn5, dusp3a, 120803740 [PTPN7], 120788381 [DUSP3]) -| mapk3/mapk1 (dephosphorylation)
dusp1 group (dusp1, dusp7, dusp8a, dusp5, dusp16, dusp2, dusp4, dusp6, dusp10, 120804321 [DUSP2S], si:ch211-195b15.8) -| mapk3/mapk1 (dephosphorylation)
hsc70 group (hsc70, hspa8b, hspa1b, 120788238 [HSPA1_6_8], 120802580 [HSPA1_6_8], 120803143 [HSPA1_6_8], 120806896 [HSPA1_6_8]) -| mapk9 group (mapk9, mapk8b, mapk8a, mapk10)
mapk9 group --- mapk8ip3; crk/crkl/120803007 [CRK]
mapk9 group phosphorylates jun group (jun, fosab, fosaa, 120799405 [JUN], 120789178 [FOS]), 120798588 [JUND], elk1 and tp53
mapk9 group -| nfatc1/120784675 [NFATC1]; nfatc3a/nfatc3b (phosphorylation)
ppp3cb group (ppp3cb, ppp3ca, ppp3cca, ppp3ccb, ppp3r1a, ppp3r1b, 120797395 [PPP3C]) dephosphorylates nfatc1/120784675 [NFATC1] and nfatc3a/nfatc3b
the complex of srfb/120800462 [SRF] + elk4 + elk1 => fosab/fosaa/120789178 [FOS]
srfb/120800462 [SRF] --- elk1; elk4
rac1a group (rac1a, rac1b, cdc42l, cdc42, rac2, rac3b, 120786424 [CDC42], 120803711 [CDC42]) -> pak1/pak2b/120795156 [PAK2]
pak1/pak2b/120795156 [PAK2] phosphorylates map3k2/map3k3/map3k22
map3k9/map3k10/map3k21 phosphorylates map2k7
map2k7 --- mapk8ip3
map2k7 phosphorylates mapk9 group
map3k8 phosphorylates map3k14a/map3k14b, ikbkb group (ikbkb, ikbkg, 120794257 [IKBKA], 120796054 [IKBKA]), map2k1 and map2k2a/map2k2b
ikbkb group ..> nfkb2/rela/120785165 [NFKB1]
map3k14a/map3k14b ..> nfkb2/rela/120785165 [NFKB1]
map3k14a/map3k14b phosphorylates ikbkb group
ppm1na/ppm1aa -| map2k6/120805077 [MAP2K6]; map2k7; map2k4a/map2k4b (dephosphorylation)
map2k4a/map2k4b --- mapk8ip3; crk/crkl/120803007 [CRK]; flna; arrb1/arrb2a
map2k4a/map2k4b phosphorylates mapk9 group
map2k6/120805077 [MAP2K6] phosphorylates mapk14b group (mapk14b, mapk12a, mapk11, mapk13, mapk14a, 120800214 [P38], zgc:171775)
mapk14b group phosphorylates atf2, elk1, tp53, elk4, ddit3, max/120795423 [MAX], mef2cb/mef2ca, mapkapk5, mapkapk2a group (mapkapk2a, mapkapk3, 120804154 [MAPKAPK2], 120807144 [MAPKAPK3]), rps6ka5/rps6ka4 and cdc25b
rps6ka5/rps6ka4 phosphorylates atf4a/atf4b
mapkapk2a group phosphorylates hspb1/120806569 [HSPB1] and atf4a/atf4b
mapkapk5 phosphorylates hspb1/120806569 [HSPB1]
mapk8ip1b/120793474 [MAPK8IP1] --- mapk9 group; map2k7; 120797473 [MAP3K11]
120797473 [MAP3K11] --- mapk8ip3
120797473 [MAP3K11] phosphorylates map2k7
dusp7 group (dusp7, dusp8a, dusp5, dusp16, dusp2, dusp4, dusp10, 120804321 [DUSP2S], si:ch211-195b15.8) -| mapk9 group; mapk14b group (dephosphorylation)
mecom -| mapk9 group
tnfb/tnfa -> tnfrsf1a/si:ch211-112c15.8
tnfrsf1a/si:ch211-112c15.8 is linked to tradd (relation type not given)
tradd -> traf2a/traf2b/120806563 [TRAF2]
tradd -> casp3a/120785392 [CASP3] (indirect effect)
casp3a/120785392 [CASP3] -> stk3/120806953 [STK4]; pak1/pak2b/120795156 [PAK2]
traf2a/traf2b/120806563 [TRAF2] -> map4k2; map3k5/si:ch211-1i11.3; tab1
tab1 -> map3k7/120795051 [MAP3K7]
map3k7/120795051 [MAP3K7] phosphorylates map3k14a/map3k14b, ikbkb group, map2k6/120805077 [MAP2K6] and nlk2/nlk1
map3k5/si:ch211-1i11.3 phosphorylates map2k6/120805077 [MAP2K6]
il1b/120805320 [IL1B]/120805321 [IL1B] -> il1rl2/120792029 [IL1RAP]
il1rl2/120792029 [IL1RAP] -> 120789782 [MYD88]
120789782 [MYD88] -> irak1/irak4
irak1/irak4 -> traf6 (indirect effect)
traf6 --- tab1
cd40lg/faslg -> fas
fas -> daxx
daxx -> map3k5/si:ch211-1i11.3
tgfb1a group (tgfb1a, tgfb2, tgfb5, tgfb3, 120789452 [TGFB3]) -> tgfbr1b group (tgfbr1b, 120784290 [TGFBR2], 120786336 [TGFBR2], 120802043 [TGFBR2])
tgfbr1b group -> daxx
map3k12/map3k13/120783325 [MAP3K12] phosphorylates map2k7
map3k20a/120798595 [ZAK] phosphorylates map2k7
akt2 group (akt2, akt1, akt3a, akt3b, 120802926 [AKT]) -| map3k5/si:ch211-1i11.3; map2k4a/map2k4b (phosphorylation)
ptprr group -| mapk9 group; mapk14b group (dephosphorylation)
gadd45ab group (gadd45ab, gadd45aa, gadd45ga, gadd45gb.1, 120791105 [GADD45], 120795250 [GADD45], 120806666 [GADD45]) -> map3k4
map3k4 -> map2k6/120805077 [MAP2K6] (phosphorylation)
tab2 --- traf6
tab2 -> map3k7/120795051 [MAP3K7]
ecsit --- traf6
taok1a group (taok1a, taok2b, taok1b, taok3a, taok3b, 120786453 [TAO]) -> map2k6/120805077 [MAP2K6] (phosphorylation)
ppm1bb/ppm1ba -| map3k7/120795051 [MAP3K7] (dephosphorylation)
ppp5c -| map3k5/si:ch211-1i11.3 (dephosphorylation)
map2k5 phosphorylates mapk7
mapk7 phosphorylates nr4a1/120807190 [NR4A1]

Genes:
120785392: caspase 3 [K02187; EC 3.4.22.56]
casp3a (120800586): caspase-3a [K02187; EC 3.4.22.56]
daxx (120786740): death domain-associated protein 6 [K02308]
120785165: nuclear factor NF-kappa-B p105 subunit [K02580]
ngfa (120803506): neurotrophin-7 [K02582]
ngfb (120807558): nerve growth factor [K02582]
nradd (120783581): tumor necrosis factor receptor superfamily member 16 [K02583]
ngfrb (120793914): nerve growth factor receptor b [K02583]
ngfra (120805409): tumor necrosis factor receptor superfamily member 16 [K02583]
prkcab (120787229): protein kinase C alpha type isoform X1 [K02677; EC 2.7.11.13]
prkcaa (120799859): protein kinase C, alpha, a isoform X1 [K02677; EC 2.7.11.13]
120792735: GTPase HRas [K02833]
sos2 (120795329): son of sevenless homolog 2 [K03099]
120800238: son of sevenless [K03099]
tnfb (120784265): tumor necrosis factor b (TNF superfamily, member 2) [K03156]
tnfa (120786357): tumor necrosis factor a (TNF superfamily, member 2) [K03156]
tnfrsf1a (120784104): tumor necrosis factor receptor superfamily member 1A isoform X1 [K03158]
si:ch211-112c15.8 (120804310): tumor necrosis factor receptor superfamily member 1A [K03158]
tradd (120799817): tumor necrosis factor receptor type 1-associated DEATH domain protein [K03171]
traf2a (120805168): TNF receptor-associated factor 2 [K03173; EC 2.3.2.27]
traf2b (120806199): TNF receptor-associated factor 2 [K03173; EC 2.3.2.27]
120806563: TNF receptor-associated factor 2 [K03173; EC 2.3.2.27]
traf6 (120788717): TNF receptor-associated factor 6 [K03175; EC 2.3.2.27]
ntrk1 (120784416): high affinity nerve growth factor receptor isoform X1 [K03176; EC 2.7.10.1]
hsc70 (120783772): heat shock cognate 71 kDa protein [K03283]
120788238: heat shock 70 kDa protein 1 [K03283]
hspa8b (120791621): LOW QUALITY PROTEIN: heat shock protein family A (Hsp70) member 8b [K03283]
120802580: heat shock cognate 70 kDa protein [K03283]
120803143: heat shock cognate 71 kDa protein-like [K03283]
hspa1b (120803687): heat shock 70 kDa protein 1B [K03283]
120806896: LOW QUALITY PROTEIN: heat shock 70 kDa protein 1-like [K03283]
cacna1aa (120785766): voltage-dependent P/Q-type calcium channel subunit alpha-1A [K04344]
cacna1ab (120800346): calcium channel, voltage-dependent, P/Q type, alpha 1A subunit, b [K04344]
prkacaa (120784329): protein kinase, cAMP-dependent, catalytic, alpha, genome duplicate a isoform X1 [K04345; EC 2.7.11.11]
prkacba (120790764): protein kinase, cAMP-dependent, catalytic, beta a isoform X1 [K04345; EC 2.7.11.11]
prkacbb (120799292): protein kinase, cAMP-dependent, catalytic, beta b isoform X1 [K04345; EC 2.7.11.11]
prkacab (120800956): cAMP-dependent protein kinase catalytic subunit alpha [K04345; EC 2.7.11.11]
gna12a (120800111): guanine nucleotide-binding protein subunit alpha-12a [K04346]
120788108: guanine nucleotide-binding protein G(I)/G(S)/G(O) subunit gamma-12-like [K04347]
gng12b (120790929): guanine nucleotide-binding protein G(I)/G(S)/G(O) subunit gamma-12 [K04347]
gng12a (120799463): guanine nucleotide-binding protein G(I)/G(S)/G(O) subunit gamma-12a [K04347]
ppp3cb (120784884): serine/threonine-protein phosphatase 2B catalytic subunit [K04348; EC 3.1.3.16]
120797395: serine/threonine-protein phosphatase 2B catalytic subunit [K04348; EC 3.1.3.16]
ppp3ca (120802651): serine/threonine-protein phosphatase 2B catalytic subunit [K04348; EC 3.1.3.16]
ppp3cca (120805314): serine/threonine-protein phosphatase 2B catalytic subunit [K04348; EC 3.1.3.16]
ppp3ccb (120806170): serine/threonine-protein phosphatase 2B catalytic subunit [K04348; EC 3.1.3.16]
rasgrf1 (120793353): Ras-specific guanine nucleotide-releasing factor 1 [K04349]
120795225: Ras-specific guanine nucleotide-releasing factor 1 [K04349]
rasgrp4 (120791491): RAS guanyl-releasing protein 4 isoform X1 [K04350]
120795857: RAS guanyl-releasing protein 1-like isoform X1 [K04350]
rasa1a (120805099): Ras GTPase-activating protein 1 [K04352]
bdnf (120793953): brain-derived neurotrophic factor [K04355]
ntf3 (120801835): neurotrophin 3 [K04356]
egf (120785682): epidermal growth factor [K04357]
fgf18a (120784933): fibroblast growth factor 18a isoform X1 [K04358]
fgf16 (120784940): fibroblast growth factor 16 [K04358]
120785077: fibroblast growth factor 4-like [K04358]
fgf24 (120785426): fibroblast growth factor 24 [K04358]
fgf20b (120785640): fibroblast growth factor 20b [K04358]
fgf3 (120789593): fibroblast growth factor 3 [K04358]
fgf7 (120790725): fibroblast growth factor 7 [K04358]
fgf22 (120791122): fibroblast growth factor 22 [K04358]
120792774: fibroblast growth factor 6-like [K04358]
fgf4 (120793966): fibroblast growth factor 4 [K04358]
fgf8a (120796733): fibroblast growth factor 8 [K04358]
fgf8b (120799594): fibroblast growth factor 8b [K04358]
120800493: fibroblast growth factor 20-like [K04358]
fgf9 (120801138): fibroblast growth factor 4A [K04358]
120802778: fibroblast growth factor 6-like [K04358]
fgf17 (120805405): fibroblast growth factor 17 isoform X1 [K04358]
120805602: fibroblast growth factor 10-like [K04358]
fgf5 (120805724): fibroblast growth factor 5 [K04358]
fgf10a (120805969): fibroblast growth factor 10a [K04358]
pdgfab (120788420): platelet-derived growth factor alpha polypeptide b [K04359]
120800741: platelet-derived growth factor subunit A-like isoform X1 [K04359]
ntrk2a (120804936): neurotrophic tyrosine kinase, receptor, type 2a [K04360; EC 2.7.10.1]
ntrk2b (120806465): neurotrophic tyrosine kinase, receptor, type 2b [K04360; EC 2.7.10.1]
120789875: melanoma receptor tyrosine-protein kinase-like [K04361; EC 2.7.10.1]
egfra (120798813): epidermal growth factor receptor [K04361; EC 2.7.10.1]
fgfr1a (120805029): fibroblast growth factor receptor 1-A isoform X1 [K04362; EC 2.7.10.1]
fgfr1b (120806286): fibroblast growth factor receptor 1b [K04362; EC 2.7.10.1]
pdgfra (120790742): platelet-derived growth factor receptor alpha isoform X1 [K04363; EC 2.7.10.1]
grb2b (120788168): growth factor receptor-bound protein 2b [K04364]
braf (120797472): serine/threonine-protein kinase B-raf isoform X1 [K04365; EC 2.7.11.1]
raf1a (120803375): raf-1 proto-oncogene, serine/threonine kinase a isoform X1 [K04366; EC 2.7.11.1]
map2k1 (120793562): dual specificity mitogen-activated protein kinase kinase 1 isoform X1 [K04368; EC 2.7.12.2]
map2k2a (120791009): dual specificity mitogen-activated protein kinase kinase 2a [K04369; EC 2.7.12.2]
map2k2b (120798627): dual specificity mitogen-activated protein kinase kinase 2b [K04369; EC 2.7.12.2]
lamtor3 (120795707): ragulator complex protein LAMTOR3 [K04370]
mapk3 (120782944): mitogen-activated protein kinase 3 [K04371; EC 2.7.11.24]
mapk1 (120805165): mitogen-activated protein kinase 1 [K04371; EC 2.7.11.24]
mknk2b (120790856): MAP kinase-interacting serine/threonine-protein kinase 2b [K04372; EC 2.7.11.1]
mknk1 (120790940): LOW QUALITY PROTEIN: MAP kinase-interacting serine/threonine-protein kinase 1 [K04372; EC 2.7.11.1]
rps6kal (120785276): ribosomal protein S6 kinase alpha-6 isoform X1 [K04373; EC 2.7.11.1]
rps6ka2 (120789861): ribosomal protein S6 kinase alpha-2 [K04373; EC 2.7.11.1]
rps6ka3b (120789936): ribosomal protein S6 kinase alpha-3 isoform X1 [K04373; EC 2.7.11.1]
rps6ka1 (120795387): ribosomal protein S6 kinase alpha-1 isoform X1 [K04373; EC 2.7.11.1]
atf4a (120800522): cyclic AMP-dependent transcription factor ATF-4 isoform X1 [K04374]
atf4b (120804743): activating transcription factor 4b [K04374]
elk1 (120803398): LOW QUALITY PROTEIN: ETS domain-containing protein Elk-1 [K04375]
elk4 (120807435): ETS domain-containing protein Elk-4 [K04376]
mych (120783284): myelocytomatosis oncogene homolog [K04377]
myca (120789537): transcriptional regulator Myc-A isoform X1 [K04377]
120800118: Myc proto-oncogene protein [K04377]
srfb (120796194): serum response factor [K04378]
120800462: serum response factor [K04378]
120789178: proto-oncogene protein c-fos [K04379]
fosab (120789444): v-fos FBJ murine osteosarcoma viral oncogene homolog Ab [K04379]
fosaa (120795587): proto-oncogene c-Fos [K04379]
mapta (120794020): microtubule-associated protein tau [K04380]
120798058: microtubule-associated protein tau [K04380]
maptb (120805121): microtubule-associated protein tau [K04380]
stmn1b (120784319): stathmin 1 [K04381]
120786926: stathmin 1 [K04381]
il1rl2 (120801566): interleukin-1 receptor type 1 isoform X1 [K04386]
120784290: TGF-beta receptor type-2-like [K04388; EC 2.7.11.30]
120786336: TGF-beta receptor type-2-like isoform X1 [K04388; EC 2.7.11.30]
120802043: TGF-beta receptor type-2-like [K04388; EC 2.7.11.30]
cd40lg (120785458): CD40 ligand [K04389]
faslg (120790939): tumor necrosis factor ligand superfamily member 6 [K04389]
fas (120796127): tumor necrosis factor receptor superfamily member 6 isoform X1 [K04390]
rac1a (120794829): ras-related C3 botulinum toxin substrate 1 [K04392]
rac1b (120807312): ras-related C3 botulinum toxin substrate 1b [K04392]
cdc42l (120784131): cell division cycle 42, like [K04393]
120786424: cell division control protein 42 homolog [K04393]
120803711: cell division control protein 42 homolog isoform X1 [K04393]
cdc42 (120807080): cell division control protein 42 homolog isoform X1 [K04393]
gadd45ab (120790300): growth arrest and DNA-damage-inducible, alpha, b [K04402]
120791105: growth arrest and DNA-damage-inducible protein [K04402]
120795250: growth arrest and DNA-damage-inducible protein [K04402]
gadd45aa (120798455): growth arrest and DNA-damage-inducible, alpha, a isoform X1 [K04402]
gadd45ga (120804645): growth arrest and DNA-damage-inducible, gamma a [K04402]
120806666: growth arrest and DNA-damage-inducible protein [K04402]
gadd45gb.1 (120806830): growth arrest and DNA-damage-inducible, gamma b, tandem duplicate 1 [K04402]
tab1 (120800783): TGF-beta-activated kinase 1 and MAP3K7-binding protein 1 isoform X1 [K04403]
tab2 (120789016): TGF-beta-activated kinase 1 and MAP3K7-binding protein 2 isoform X1 [K04404]
ecsit (120797381): evolutionarily conserved signaling intermediate in Toll pathway [K04405]
120796567: mitogen-activated protein kinase kinase kinase kinase 3-like isoform X1 [K04406; EC 2.7.11.1]
120799964: mitogen-activated protein kinase kinase kinase kinase 3-like isoform X1 [K04406; EC 2.7.11.1]
120785135: misshapen-like kinase 1 isoform X1 [K04407; EC 2.7.11.1]
120797939: mitogen-activated protein kinase kinase kinase kinase 4-like isoform X1 [K04407; EC 2.7.11.1]
120801420: mitogen-activated protein kinase kinase kinase kinase 4-like isoform X1 [K04407; EC 2.7.11.1]
pak1 (120792487): serine/threonine-protein kinase PAK 1 isoform X1 [K04409; EC 2.7.11.1]
pak2b (120791066): serine/threonine-protein kinase PAK 2b [K04410; EC 2.7.11.1]
120795156: serine/threonine-protein kinase PAK 2-like [K04410; EC 2.7.11.1]
120806953: serine/threonine-protein kinase 4-like [K04411]
stk3 (120786763): serine/threonine-protein kinase 3 [K04412]
map4k2 (120797137): mitogen-activated protein kinase kinase kinase kinase 2 isoform X1 [K04414; EC 2.7.11.1]
map3k8 (120790247): mitogen-activated protein kinase kinase kinase 8 [K04415; EC 2.7.11.25]
map3k9 (120795624): mitogen-activated protein kinase kinase kinase 9 [K04417; EC 2.7.11.25]
map3k10 (120792141): mitogen-activated protein kinase kinase kinase 10 [K04418; EC 2.7.11.25]
120797473: mitogen-activated protein kinase kinase kinase 11 [K04419; EC 2.7.11.25]
map3k2 (120798063): mitogen-activated protein kinase kinase kinase 2 [K04420; EC 2.7.11.25]
map3k3 (120785035): mitogen-activated protein kinase kinase kinase 3 isoform X1 [K04421; EC 2.7.11.25]
map3k22 (120789697): LOW QUALITY PROTEIN: mitogen-activated protein kinase kinase kinase 22 [K04421; EC 2.7.11.25]
map3k13 (120801442): mitogen-activated protein kinase kinase kinase 13 isoform X1 [K04422; EC 2.7.11.25]
120783325: mitogen-activated protein kinase kinase kinase 12-like [K04423; EC 2.7.11.25]
map3k12 (120803319): mitogen-activated protein kinase kinase kinase 12 [K04423; EC 2.7.11.25]
120798595: mitogen-activated protein kinase kinase kinase 7-like [K04424; EC 2.7.11.25]
map3k20a (120801521): mitogen-activated protein kinase kinase kinase 20 isoform X1 [K04424; EC 2.7.11.25]
si:ch211-1i11.3 (120784389): mitogen-activated protein kinase kinase kinase 5 isoform X1 [K04426; EC 2.7.11.25]
map3k5 (120789011): mitogen-activated protein kinase kinase kinase 5 [K04426; EC 2.7.11.25]
map3k7 (120788739): mitogen-activated protein kinase kinase kinase 7 isoform X1 [K04427; EC 2.7.11.25]
120795051: mitogen-activated protein kinase kinase kinase 7-like isoform X1 [K04427; EC 2.7.11.25]
map3k4 (120796389): mitogen-activated protein kinase kinase kinase 4 isoform X1 [K04428; EC 2.7.11.25]
120786453: serine/threonine-protein kinase TAO2-like isoform X1 [K04429; EC 2.7.11.1]
taok1a (120792435): serine/threonine-protein kinase TAO1 [K04429; EC 2.7.11.1]
taok2b (120794080): serine/threonine-protein kinase TAO2 isoform X1 [K04429; EC 2.7.11.1]
taok1b (120802241): serine/threonine-protein kinase TAO1 [K04429; EC 2.7.11.1]
taok3a (120805152): serine/threonine-protein kinase TAO3 isoform X1 [K04429; EC 2.7.11.1]
taok3b (120806489): serine/threonine-protein kinase TAO3 [K04429; EC 2.7.11.1]
map2k4a (120786834): dual specificity mitogen-activated protein kinase kinase 4a isoform X1 [K04430; EC 2.7.12.2]
map2k4b (120793976): dual specificity mitogen-activated protein kinase kinase 4b isoform X1 [K04430; EC 2.7.12.2]
map2k7 (120800202): dual specificity mitogen-activated protein kinase kinase 7 isoform X1 [K04431; EC 2.7.12.2]
map2k6 (120794111): dual specificity mitogen-activated protein kinase kinase 6 isoform X1 [K04433; EC 2.7.12.2]
120805077: dual specificity mitogen-activated protein kinase kinase 6-like [K04433; EC 2.7.12.2]
120793474: mitogen-activated protein kinase 8 interacting protein 1 [K04434]
mapk8ip1b (120795826): mitogen-activated protein kinase 8 interacting protein 1 [K04434]
mapk8ip3 (120786036): mitogen-activated protein kinase 8 interacting protein 3 [K04436]
flna (120804130): filamin-A isoform X1 [K04437]
crk (120791860): adapter molecule crk [K04438]
120803007: C-crk adapter molecule crk [K04438]
crkl (120806310): crk-like protein [K04438]
arrb1 (120792466): beta-arrestin [K04439]
arrb2a (120802498): beta-arrestin [K04439]
mapk9 (120785433): mitogen-activated protein kinase 9 [K04440; EC 2.7.11.24]
mapk8b (120794394): mitogen-activated protein kinase 8 [K04440; EC 2.7.11.24]
mapk8a (120796205): mitogen-activated protein kinase 8 isoform X1 [K04440; EC 2.7.11.24]
mapk10 (120806753): mitogen-activated protein kinase 10 [K04440; EC 2.7.11.24]
mapk14b (120783206): mitogen-activated protein kinase 14B isoform X1 [K04441; EC 2.7.11.24]
mapk12a (120792797): mitogen-activated protein kinase 12 [K04441; EC 2.7.11.24]
mapk11 (120798605): mitogen-activated protein kinase 11 [K04441; EC 2.7.11.24]
120800214: mitogen-activated protein kinase 12-like [K04441; EC 2.7.11.24]
mapk13 (120803801): mitogen-activated protein kinase 13 [K04441; EC 2.7.11.24]
zgc:171775 (120803829): STKc_p38 domain-containing protein [K04441; EC 2.7.11.24]
mapk14a (120803885): mitogen-activated protein kinase 14A isoform X1 [K04441; EC 2.7.11.24]
mapkapk5 (120805611): MAP kinase-activated protein kinase 5 isoform X1 [K04442; EC 2.7.11.1]
mapkapk2a (120783136): MAP kinase-activated protein kinase 2 [K04443; EC 2.7.11.1]
120804154: MAP kinase-activated protein kinase 2-like isoform X1 [K04443; EC 2.7.11.1]
mapkapk3 (120783442): MAP kinase-activated protein kinase 3 [K04444; EC 2.7.11.1]
120807144: MAP kinase-activated protein kinase 2-like isoform X1 [K04444; EC 2.7.11.1]
rps6ka5 (120795212): ribosomal protein S6 kinase alpha-5 isoform X1 [K04445; EC 2.7.11.1]
120784675: nuclear factor of activated T-cells, cytoplasmic 1 [K04446]
nfatc1 (120786808): nuclear factor of activated T-cells, cytoplasmic 1 [K04446]
jun (120791293): transcription factor AP-1 isoform X1 [K04448]
120799405: transcription factor AP-1 [K04448]
120798588: transcription factor jun-D-like [K04449]
atf2 (120801815): cyclic AMP-dependent transcription factor ATF-2 [K04450]
tp53 (120797533): cellular tumor antigen p53 [K04451]
ddit3 (120807467): DNA damage-inducible transcript 3 protein [K04452]
max (120789036): protein max isoform X1 [K04453]
120795423: protein max-like isoform X1 [K04453]
mef2cb (120804956): MADS-box transcription enhancer factor 2C [K04454]
mef2ca (120806303): MADS-box transcription enhancer factor 2C [K04454]
hspb1 (120803079): heat shock protein beta-1 [K04455]
120806569: heat shock protein beta-1-like [K04455]
akt2 (120791894): RAC-beta serine/threonine-protein kinase isoform X1 [K04456; EC 2.7.11.1]
akt1 (120795320): RAC-alpha serine/threonine-protein kinase [K04456; EC 2.7.11.1]
akt3a (120796885): RAC-gamma serine/threonine-protein kinase [K04456; EC 2.7.11.1]
akt3b (120799943): RAC-gamma serine/threonine-protein kinase [K04456; EC 2.7.11.1]
120802926: RAC-beta serine/threonine-protein kinase-like [K04456; EC 2.7.11.1]
ppm1na (120792478): protein phosphatase 1A [K04457; EC 3.1.3.16]
ppm1aa (120795381): protein phosphatase 1A [K04457; EC 3.1.3.16]
ptprr (120802085): receptor-type tyrosine-protein phosphatase R [K04458; EC 3.1.3.48]
dusp7 (120783410): dual specificity protein phosphatase [K04459; EC 3.1.3.16, 3.1.3.48]
dusp8a (120793278): dual specificity protein phosphatase [K04459; EC 3.1.3.16, 3.1.3.48]
dusp5 (120800729): dual specificity protein phosphatase [K04459; EC 3.1.3.16, 3.1.3.48]
dusp16 (120801344): dual specificity protein phosphatase [K04459; EC 3.1.3.16, 3.1.3.48]
120804321: dual specificity protein phosphatase [K04459; EC 3.1.3.16, 3.1.3.48]
dusp2 (120804770): dual specificity protein phosphatase [K04459; EC 3.1.3.16, 3.1.3.48]
si:ch211-195b15.8 (120805760): dual specificity protein phosphatase [K04459; EC 3.1.3.16, 3.1.3.48]
dusp4 (120806815): dual specificity protein phosphatase [K04459; EC 3.1.3.16, 3.1.3.48]
ppp5c (120792233): serine/threonine-protein phosphatase 5 [K04460; EC 3.1.3.16]
ppm1bb (120794293): protein phosphatase 1B [K04461; EC 3.1.3.16]
ppm1ba (120796715): protein phosphatase 1B [K04461; EC 3.1.3.16]
mecom (120792306): [histone H3]-lysine9 N-methyltransferase (ecotropic virus integration site 1 protein) [K04462; EC 2.1.1.367]
map2k5 (120794561): dual specificity mitogen-activated protein kinase kinase 5 [K04463; EC 2.7.12.2]
mapk7 (120794867): mitogen-activated protein kinase 7 isoform X1 [K04464; EC 2.7.11.24]
nr4a1 (120803926): nuclear receptor subfamily 4 group A member 1 [K04465]
120807190: nuclear receptor subfamily 4 group A member 1 [K04465]
map3k14a (120788413): mitogen-activated protein kinase kinase kinase 14 [K04466; EC 2.7.11.25]
map3k14b (120794657): uncharacterized protein LOC120794657 [K04466; EC 2.7.11.25]
120794257: inhibitor of nuclear factor kappa-B kinase subunit alpha-like [K04467; EC 2.7.11.10]
120796054: inhibitor of nuclear factor kappa-B kinase subunit alpha-like [K04467; EC 2.7.11.10]
nlk2 (120792128): serine/threonine-protein kinase NLK [K04468; EC 2.7.11.24]
nlk1 (120805465): nemo-like kinase, type 1 [K04468; EC 2.7.11.24]
nfkb2 (120796952): nuclear factor of kappa light polypeptide gene enhancer in B-cells 2 [K04469]
120805320: interleukin-1 beta-like [K04519]
120805321: interleukin-1 beta-like [K04519]
il1b (120806021): interleukin-1 beta [K04519]
insb (120785499): preproinsulin b [K04526]
120802773: insulin [K04526]
120802802: insulin [K04526]
insrb (120791188): insulin receptor b isoform X1 [K04527; EC 2.7.10.1]
insra (120798578): insulin receptor a [K04527; EC 2.7.10.1]
tgfbr1b (120789804): TGF-beta receptor type-1b [K04674; EC 2.7.11.30]
120792029: interleukin 1 receptor accessory protein [K04723]
120789782: myeloid differentiation primary response protein MyD88 [K04729]
irak1 (120803823): interleukin-1 receptor-associated kinase 1 [K04730; EC 2.7.11.1]
irak4 (120792990): interleukin-1 receptor-associated kinase 4 isoform X1 [K04733; EC 2.7.11.1]
rela (120797026): transcription factor p65 isoform X1 [K04735]
cacna1ba (120805259): calcium channel, voltage-dependent, N type, alpha 1B subunit, a [K04849]
cacna1bb (120806204): voltage-dependent N-type calcium channel subunit alpha-1B [K04849]
cacna1c (120800940): voltage-dependent L-type calcium channel subunit alpha-1C isoform X1 [K04850]
cacna1db (120803559): voltage-dependent L-type calcium channel subunit alpha-1D [K04851]
cacna1da (120807074): calcium channel, voltage-dependent, L type, alpha 1D subunit, a [K04851]
cacna1ea (120790563): voltage-dependent R-type calcium channel subunit alpha-1E [K04852]
120798571: voltage-dependent R-type calcium channel subunit alpha-1E-like isoform X1 [K04852]
cacna1fa (120803456): voltage-dependent L-type calcium channel subunit alpha-1D [K04853]
cacna1fb (120804054): calcium channel, voltage-dependent, L type, alpha 1F subunit isoform X1 [K04853]
cacna1g (120794621): LOW QUALITY PROTEIN: voltage-dependent T-type calcium channel subunit alpha-1G [K04854]
cacna1ha (120785490): voltage-dependent T-type calcium channel subunit alpha-1I [K04855]
120789843: voltage-dependent T-type calcium channel subunit alpha-1H-like [K04856]
120800371: voltage-dependent T-type calcium channel subunit alpha-1I-like [K04856]
120806859: voltage-dependent T-type calcium channel subunit alpha-1I-like isoform X1 [K04856]
120804406: dihydropyridine-sensitive L-type skeletal muscle calcium channel subunit alpha-1-like [K04857]
120807109: dihydropyridine-sensitive L-type skeletal muscle calcium channel subunit alpha-1-like [K04857]
120793255: voltage-dependent calcium channel subunit alpha-2/delta-1 isoform X1 [K04858]
cacna2d1a (120799453): voltage-dependent calcium channel subunit alpha-2/delta-1a isoform X1 [K04858]
cacna2d2a (120807053): voltage-dependent calcium channel subunit alpha-2/delta-2a isoform X1 [K04859]
120807540: voltage-dependent calcium channel subunit alpha-2/delta-2-like isoform X1 [K04859]
cacna2d3 (120783417): voltage-dependent calcium channel subunit alpha-2/delta-3 isoform X1 [K04860]
cacna2d3a (120803818): voltage-dependent calcium channel subunit alpha-2/delta-3 isoform X1 [K04860]
120793257: voltage-dependent calcium channel subunit alpha-2/delta-4-like [K04861]
cacna2d4a (120803757): voltage-dependent calcium channel subunit alpha-2/delta-4 [K04861]
cacnb1 (120788015): voltage-dependent L-type calcium channel subunit beta-1 isoform X1 [K04862]
cacnb2a (120790126): voltage-dependent L-type calcium channel subunit beta-2a isoform X1 [K04863]
cacnb2b (120798439): voltage-dependent L-type calcium channel subunit beta-2b isoform X1 [K04863]
cacnb3a (120804424): voltage-dependent L-type calcium channel subunit beta-3a [K04864]
cacnb3b (120804459): voltage-dependent L-type calcium channel subunit beta-4 [K04864]
120787369: voltage-dependent L-type calcium channel subunit beta-4-like [K04865]
120798376: voltage-dependent L-type calcium channel subunit beta-4-like [K04865]
cacnb4a (120801781): voltage-dependent L-type calcium channel subunit beta-4a isoform X1 [K04865]
cacng1b (120788258): voltage-dependent calcium channel gamma-1 subunit [K04866]
120800390: voltage-dependent calcium channel gamma-1 subunit-like [K04866]
120800381: voltage-dependent calcium channel gamma-2 subunit-like [K04867]
cacng2a (120807507): calcium channel, voltage-dependent, gamma subunit 2a [K04867]
cacng3b (120788045): voltage-dependent calcium channel gamma-3 subunit [K04868]
cacng3a (120799717): voltage-dependent calcium channel gamma-3 subunit [K04868]
120788052: voltage-dependent calcium channel gamma-4 subunit-like isoform X1 [K04869]
120800466: voltage-dependent calcium channel gamma-4 subunit-like [K04869]
cacng5b (120788120): voltage-dependent calcium channel gamma-5 subunit isoform X1 [K04870]
120800363: voltage-dependent calcium channel gamma-5 subunit [K04870]
cacng6b (120784509): voltage-dependent calcium channel gamma-6 subunit [K04871]
120786501: voltage-dependent calcium channel gamma-6 subunit-like [K04871]
cacng7b (120783590): voltage-dependent calcium channel gamma-7 subunit [K04872]
cacng7a (120786686): calcium channel, voltage-dependent, gamma subunit 7a isoform X1 [K04872]
cacng8b (120784445): voltage-dependent calcium channel gamma-4 subunit [K04873]
cacng8a (120786557): calcium channel, voltage-dependent, gamma subunit 8a isoform X1 [K04873]
erbb2 (120794240): receptor tyrosine-protein kinase erbB-2 isoform X1 [K05083; EC 2.7.10.1]
erbb3a (120783170): receptor tyrosine-protein kinase erbB-3a [K05084; EC 2.7.10.1]
erbb3b (120803750): receptor tyrosine-protein kinase erbB-3b [K05084; EC 2.7.10.1]
120798198: receptor tyrosine-protein kinase erbB-4-like [K05085; EC 2.7.10.1]
120801644: LOW QUALITY PROTEIN: receptor tyrosine-protein kinase erbB-4-like [K05085; EC 2.7.10.1]
120790593: insulin-like growth factor 1 receptor [K05087; EC 2.7.10.1]
igf1ra (120793054): insulin-like growth factor 1a receptor isoform X1 [K05087; EC 2.7.10.1]
pdgfrb (120785203): platelet-derived growth factor receptor beta isoform X1 [K05089; EC 2.7.10.1]
120802843: platelet-derived growth factor receptor beta-like [K05089; EC 2.7.10.1]
csf1ra (120785447): macrophage colony-stimulating factor 1 receptor isoform X1 [K05090; EC 2.7.10.1]
csf1rb (120802197): macrophage colony-stimulating factor 1 receptor 2 isoform X1 [K05090; EC 2.7.10.1]
kita (120790846): mast/stem cell growth factor receptor kita isoform X1 [K05091; EC 2.7.10.1]
kitb (120800656): KIT proto-oncogene, receptor tyrosine kinase b [K05091; EC 2.7.10.1]
flt3 (120789679): receptor-type tyrosine-protein kinase FLT3 isoform X1 [K05092; EC 2.7.10.1]
fgfr2 (120796261): fibroblast growth factor receptor 2 isoform X1 [K05093; EC 2.7.10.1]
fgfr3 (120795599): fibroblast growth factor receptor 3 isoform X1 [K05094; EC 2.7.10.1]
fgfr4 (120802475): fibroblast growth factor receptor 4 [K05095; EC 2.7.10.1]
kdrl (120785138): vascular endothelial growth factor receptor kdr-like [K05096; EC 2.7.10.1]
flt1 (120789678): vascular endothelial growth factor receptor 1 isoform X1 [K05096; EC 2.7.10.1]
flt4 (120785825): vascular endothelial growth factor receptor 3 isoform X1 [K05097; EC 2.7.10.1]
kdr (120790993): vascular endothelial growth factor receptor 2 isoform X1 [K05098; EC 2.7.10.1]
met (120793161): hepatocyte growth factor receptor [K05099; EC 2.7.10.1]
epha2b (120803646): ephrin type-A receptor 2 isoform X1 [K05103; EC 2.7.10.1]
epha2a (120807468): LOW QUALITY PROTEIN: ephrin type-A receptor 2a [K05103; EC 2.7.10.1]
ret (120796812): proto-oncogene tyrosine-protein kinase receptor Ret isoform X1 [K05126; EC 2.7.10.1]
vegfaa (120784264): vascular endothelial growth factor A-A [K05448]
vegfba (120785315): vascular endothelial growth factor B isoform X1 [K05448]
vegfab (120788777): vascular endothelial growth factor Ab isoform X1 [K05448]
vegfd (120791539): vascular endothelial growth factor C/D [K05449]
120798297: vascular endothelial growth factor C/D [K05449]
vegfc (120799821): vascular endothelial growth factor C/D [K05449]
pdgfc (120785845): platelet derived growth factor C/D [K05450]
pdgfd (120792069): platelet derived growth factor C/D [K05450]
120805607: glial cell derived neurotrophic factor [K05452]
gdnfa (120806592): glial cell derived neurotrophic factor [K05452]
igf1 (120800043): insulin-like growth factor 1 [K05459]
igf3 (120804563): insulin-like growth factor 1 [K05459]
hgfb (120793382): hepatocyte growth factor isoform X1 [K05460]
hgfa (120801084): hepatocyte growth factor a isoform X1 [K05460]
kitlga (120793616): KIT ligand [K05461]
si:dkey-246i14.3 (120783564): ephrin-A4 [K05462]
efna3b (120784160): ephrin-A3b isoform X1 [K05462]
efna1b (120784162): ephrin-A1b [K05462]
120785961: ephrin-A1-like [K05462]
efna3a (120785970): ephrin-A3 [K05462]
120791370: ephrin-A2-like [K05462]
efna2a (120795677): ephrin-A2 [K05462]
efna5b (120804655): ephrin-A5b [K05462]
120806572: ephrin-A5b-like [K05462]
angpt4 (120782899): angiopoietin 1 [K05465]
angpt1 (120786258): angiopoietin 1 [K05465]
angpt2b (120786873): angiopoietin 2 [K05466]
angpt2a (120796064): angiopoietin 2 [K05466]
cdc25b (120795284): M-phase inducer phosphatase 2 [K05866; EC 3.1.3.48]
ppp3r1a (120796219): serine/threonine-protein phosphatase 2B regulatory subunit [K06268]
ppp3r1b (120799700): serine/threonine-protein phosphatase 2B regulatory subunit [K06268]
ikbkb (120805086): inhibitor of nuclear factor kappa-B kinase subunit beta isoform X1 [K07209; EC 2.7.11.10]
ikbkg (120803427): NF-kappa-B essential modulator isoform X1 [K07210]
kras (120793826): GTPase KRas isoform X1 [K07827]
zgc:55558 (120806506): GTPase KRas [K07827]
rras (120783704): ras-related protein R-Ras [K07830]
rras2 (120791342): ras-related protein R-Ras2 [K07830]
mrasa (120801691): ras-related protein M-Ras [K07831]
120803527: ras-related protein Rap-1b [K07836]
rac2 (120800140): Ras-related C3 botulinum toxin substrate 2 [K07860]
rac3b (120794754): Ras-related C3 botulinum toxin substrate 3 [K07861]
rapgef2b (120785147): Rap guanine nucleotide exchange factor 2 [K08018]
120792129: neurofibromin 1 [K08052]
rasa2 (120792148): Ras GTPase-activating protein 2 [K08053]
tgfa (120806941): transforming growth factor, alpha [K08774]
araf (120805159): serine/threonine-protein kinase A-Raf [K08845; EC 2.7.11.1]
areg (120805663): proheparin-binding EGF-like growth factor [K09782]
120805450: epiregulin [K09784]
rasgrf2b (120804731): Ras-specific guanine nucleotide-releasing factor 2 [K12326]
rasgrf2a (120806207): Ras-specific guanine nucleotide-releasing factor 2 [K12326]
120797441: RAS guanyl-releasing protein 2-like isoform X1 [K12361]
rasgrp3 (120796640): ras guanyl-releasing protein 3 isoform X1 [K12362]
tgfb1a (120791875): transforming growth factor, beta 1a [K13375]
tgfb2 (120784280): transforming growth factor beta-2 proprotein [K13376]
tgfb5 (120784927): transforming growth factor beta-2 proprotein [K13376]
120789452: transforming growth factor beta-3 [K13377]
tgfb3 (120795080): transforming growth factor beta-3 [K13377]
igf2b (120793416): insulin-like growth factor 2b [K13769]
pla2g4ab (120790859): cytosolic phospholipase A2 [K16342; EC 3.1.1.4]
120796120: cytosolic phospholipase A2 [K16342; EC 3.1.1.4]
rps6ka4 (120802460): ribosomal protein S6 kinase alpha-4 [K16510; EC 2.7.11.1]
120789018: placenta growth factor [K16859]
pgfb (120794921): placenta growth factor [K16859]
nfatc3a (120790686): nuclear factor of activated T-cells, cytoplasmic 3 [K17333]
nfatc3b (120793225): nuclear factor of activated T-cells, cytoplasmic 3 [K17333]
pdgfba (120800599): basic-leucine zipper transcription factor A isoform X1 [K17386]
map3k21 (120796407): mitogen-activated protein kinase kinase kinase 21 isoform X1 [K17534; EC 2.7.11.25]
120788381: dual specificity protein phosphatase 3 [K17614; EC 3.1.3.16, 3.1.3.48]
dusp3a (120794627): dual specificity protein phosphatase 3 [K17614; EC 3.1.3.16, 3.1.3.48]
ptpn5 (120793415): tyrosine-protein phosphatase non-receptor type 5 [K18018; EC 3.1.3.48]
120803740: tyrosine-protein phosphatase non-receptor type 7 [K18019; EC 3.1.3.48]
fgf1a (120785481): putative fibroblast growth factor 1 [K18496]
120802102: putative fibroblast growth factor 1 [K18496]
fgf2 (120785334): fibroblast growth factor 2 [K18497]
prkcbb (120788166): protein kinase C beta type [K19662; EC 2.7.11.13]
120799866: protein kinase C beta type-like isoform X1 [K19662; EC 2.7.11.13]
prkcg (120784226): protein kinase C gamma type [K19663; EC 2.7.11.13]
dusp10 (120788947): dual specificity protein phosphatase 10 [K20216; EC 3.1.3.16, 3.1.3.48]
dusp1 (120785624): dual specificity protein phosphatase 1 [K21278; EC 3.1.3.16, 3.1.3.48]
dusp6 (120793606): dual specificity protein phosphatase 6 [K21946; EC 3.1.3.16, 3.1.3.48]
120792773: fibroblast growth factor 23-like [K22428]
fgf23 (120802774): fibroblast growth factor 23 [K22428]
fgf21 (120794306): fibroblast growth factor 21 [K22429]
fgf19 (120792770): fibroblast growth factor 19 [K22603]
120799179: neurturin [K25414]
120800339: persephin [K25416]
